L-phenylalanine biosynthesis in Rhodobacter viridis

Class: Amino-acid biosynthesis. Proteins placed by automatic annotation (unreviewed entries).

Sub-pathway: phenylpyruvate from prephenate
Step 1 of 1: prephenate dehydratase (EC 4.2.1.51). Genes: C8J30_105116 (A0A318TYY3)
  prephenate + H(+) = 3-phenylpyruvate + CO2 + H2O [RHEA:21648]
